Organism: Eragrostis curvula
Source: MapMan bin assignment (PLAZA 5.0)

Dihydroflavonol 4-reductase (2):
EJB05_51954 EJB05_51969

Anthocyanidin synthase (1):
EJB05_25573

Anthocyanidin reductase (3):
EJB05_39717, EJB05_39718, EJB05_47536

Leucoanthocyanidin reductase (1):
EJB05_07267

MapMan bin: Secondary metabolism > phenolics > flavonoid biosynthesis > anthocyanidins
Identifier: 9.2.2.10
Parent bin: Secondary metabolism > phenolics > flavonoid biosynthesis
Child terms with annotated genes: Secondary metabolism > phenolics > flavonoid biosynthesis > anthocyanidins > dihydroflavonol 4-reductase (2); Secondary metabolism > phenolics > flavonoid biosynthesis > anthocyanidins > anthocyanidin synthase (1); Secondary metabolism > phenolics > flavonoid biosynthesis > anthocyanidins > anthocyanidin reductase (3); Secondary metabolism > phenolics > flavonoid biosynthesis > anthocyanidins > leucoanthocyanidin reductase (1)
